Organism: Pygocentrus nattereri. Proteins placed by automatic annotation (unreviewed entries).

Sub-pathway: L-methionine from L-homocysteine (MetH route)
Step 1 of 1: methionine synthase (EC 2.1.1.13). Genes: MTR (A0A3B4CP90)
  (6S)-5-methyl-5,6,7,8-tetrahydrofolate + L-homocysteine = (6S)-5,6,7,8-tetrahydrofolate + L-methionine [RHEA:11172]

Not placed at a step:
Other members. Genes: ENSPNAG00000008553.2 (A0A3B4DMA1)

Pathway: L-methionine biosynthesis via de novo pathway (amino-acid biosynthesis) in Pygocentrus nattereri.
